L-histidine biosynthesis in Candidatus Methanomethylophilus alvi Mx1201

Class: Amino-acid biosynthesis. Proteins placed by automatic annotation (unreviewed entries).

Sub-pathway: L-histidine from 5-phospho-alpha-D-ribose 1-diphosphate
Step 1 of 9: ATP phosphoribosyltransferase (EC 2.4.2.17). Genes: hisG (MMALV_04970, M9SBR6)
  1-(5-phospho-beta-D-ribosyl)-ATP + diphosphate = 5-phospho-alpha-D-ribose 1-diphosphate + ATP [RHEA:18473]
Step 3 of 9: phosphoribosyl-AMP cyclohydrolase (EC 3.5.4.19); phosphoribosyl-ATP diphosphatase (EC 3.6.1.31). Genes: hisI (MMALV_04900, M9SI39)
  1-(5-phospho-beta-D-ribosyl)-5'-AMP + H2O = 1-(5-phospho-beta-D-ribosyl)-5-[(5-phospho-beta-D-ribosylamino)methylideneamino]imidazole-4-carboxamide [RHEA:20049]
  1-(5-phospho-beta-D-ribosyl)-ATP + H2O = 1-(5-phospho-beta-D-ribosyl)-5'-AMP + diphosphate + H(+) [RHEA:22828]
Step 4 of 9: 1-(5-phosphoribosyl)-5-[(5-phosphoribosylamino)methylideneamino]imidazole-4-carboxamide isomerase (EC 5.3.1.16). Genes: hisA (MMALV_05000, M9SI53)
  1-(5-phospho-beta-D-ribosyl)-5-[(5-phospho-beta-D-ribosylamino)methylideneamino]imidazole-4-carboxamide = 5-[(5-phospho-1-deoxy-D-ribulos-1-ylimino)methylamino]-1-(5-phospho-beta-D-ribosyl)imidazole-4-carboxamide [RHEA:15469]
Step 5 of 9: imidazole glycerol-phosphate synthase (EC 4.3.2.10). Genes: hisF (MMALV_04910, M9SGA2)
  5-[(5-phospho-1-deoxy-D-ribulos-1-ylimino)methylamino]-1-(5-phospho-beta-D-ribosyl)imidazole-4-carboxamide + L-glutamine = D-erythro-1-(imidazol-4-yl)glycerol 3-phosphate + 5-amino-1-(5-phospho-beta-D-ribosyl)imidazole-4-carboxamide + L-glutamate + H(+) [RHEA:24793]
Step 5 of 9: imidazole glycerol-phosphate synthase (EC 4.3.2.10); glutaminase (EC 3.5.1.2). Genes: hisH (MMALV_04990, M9SA59)
  5-[(5-phospho-1-deoxy-D-ribulos-1-ylimino)methylamino]-1-(5-phospho-beta-D-ribosyl)imidazole-4-carboxamide + L-glutamine = D-erythro-1-(imidazol-4-yl)glycerol 3-phosphate + 5-amino-1-(5-phospho-beta-D-ribosyl)imidazole-4-carboxamide + L-glutamate + H(+) [RHEA:24793]
  L-glutamine + H2O = L-glutamate + NH4(+) [RHEA:15889]
Step 6 of 9: imidazoleglycerol-phosphate dehydratase (EC 4.2.1.19). Genes: hisB (MMALV_04920, M9SBR1)
  D-erythro-1-(imidazol-4-yl)glycerol 3-phosphate = 3-(imidazol-4-yl)-2-oxopropyl phosphate + H2O [RHEA:11040]
Step 7 of 9: histidinol-phosphate transaminase (EC 2.6.1.9). Genes: hisC (MMALV_04980, M9SCQ6)
  L-histidinol phosphate + 2-oxoglutarate = 3-(imidazol-4-yl)-2-oxopropyl phosphate + L-glutamate [RHEA:23744]
Step 9 of 9: histidinol dehydrogenase (EC 1.1.1.23). Genes: hisD (MMALV_07480, M9SAZ2)
  L-histidinol + 2 NAD(+) + H2O = L-histidine + 2 NADH + 3 H(+) [RHEA:20641]
